# Aminoacyl-tRNA biosynthesis - Skermanella mucosa
KEGG pathway smuc00970
Organism: Skermanella mucosa (Prokaryotes > Bacteria > Alphaproteobacteria > Skermanella)
Projected from a reference pathway through KEGG orthologs, so not all of it need apply to this organism.
Class: Genetic Information Processing > Translation

## Reactions
L-Tyrosine => L-Tyrosyl-tRNA(Tyr). ATP + L-Tyrosine + tRNA(Tyr) <=> AMP + Diphosphate + L-Tyrosyl-tRNA(Tyr) (R02918, EC 6.1.1.1). Catalysed by tyrosyl-tRNA synthetase: tyrS (JL100_021220).
L-Alanine => L-Alanyl-tRNA. ATP + L-Alanine + tRNA(Ala) <=> AMP + Diphosphate + L-Alanyl-tRNA (R03038, EC 6.1.1.7). Catalysed by alanyl-tRNA synthetase: alaS (JL100_024340).
L-Arginine => L-Arginyl-tRNA(Arg). ATP + L-Arginine + tRNA(Arg) <=> AMP + Diphosphate + L-Arginyl-tRNA(Arg) (R03646, EC 6.1.1.19). Catalysed by arginyl-tRNA synthetase: argS (JL100_008590).
L-Asparaginyl-tRNA(Asn) => L-Aspartyl-tRNA(Asn). L-Asparaginyl-tRNA(Asn) + L-Glutamate + Orthophosphate + ADP <=> L-Aspartyl-tRNA(Asn) + L-Glutamine + ATP + H2O (R04212, EC 6.3.5.6). Catalysed by aspartyl-tRNA(Asn)/glutamyl-tRNA(Gln) amidotransferase subunit A: JL100_005915, JL100_009410, JL100_013650, JL100_018965; aspartyl-tRNA(Asn)/glutamyl-tRNA(Gln) amidotransferase subunit B: gatB (JL100_013645); aspartyl-tRNA(Asn)/glutamyl-tRNA(Gln) amidotransferase subunit C: gatC (JL100_013655).
L-Cysteine => L-Cysteinyl-tRNA(Cys). ATP + L-Cysteine + tRNA(Cys) <=> AMP + Diphosphate + L-Cysteinyl-tRNA(Cys) (R03650, EC 6.1.1.16). Catalysed by cysteinyl-tRNA synthetase: cysS (JL100_012945).
Glutaminyl-tRNA => L-Glutamyl-tRNA(Gln). Glutaminyl-tRNA + L-Glutamate + Orthophosphate + ADP <=> L-Glutamyl-tRNA(Gln) + L-Glutamine + ATP + H2O (R03905, EC 6.3.5.7). Catalysed by aspartyl-tRNA(Asn)/glutamyl-tRNA(Gln) amidotransferase subunit A: JL100_005915, JL100_009410, JL100_013650, JL100_018965; aspartyl-tRNA(Asn)/glutamyl-tRNA(Gln) amidotransferase subunit B: gatB; aspartyl-tRNA(Asn)/glutamyl-tRNA(Gln) amidotransferase subunit C: gatC.
Glycine => Glycyl-tRNA(Gly). ATP + Glycine + tRNA(Gly) <=> AMP + Diphosphate + Glycyl-tRNA(Gly) (R03654, EC 6.1.1.14). Catalysed by glycyl-tRNA synthetase alpha chain: JL100_002660; glycyl-tRNA synthetase beta chain: glyS (JL100_002655).
L-Histidine => L-Histidyl-tRNA(His). ATP + L-Histidine + tRNA(His) <=> AMP + Diphosphate + L-Histidyl-tRNA(His) (R03655, EC 6.1.1.21). Catalysed by histidyl-tRNA synthetase: hisS (JL100_020830).
L-Isoleucine => L-Isoleucyl-tRNA(Ile). ATP + L-Isoleucine + tRNA(Ile) <=> AMP + Diphosphate + L-Isoleucyl-tRNA(Ile) (R03656, EC 6.1.1.5). Catalysed by isoleucyl-tRNA synthetase: ileS (JL100_005740).
L-Leucine => L-Leucyl-tRNA. ATP + L-Leucine + tRNA(Leu) <=> AMP + Diphosphate + L-Leucyl-tRNA (R03657, EC 6.1.1.4). Catalysed by leucyl-tRNA synthetase: leuS (JL100_029585).
L-Lysine => L-Lysyl-tRNA. ATP + L-Lysine + tRNA(Lys) <=> AMP + Diphosphate + L-Lysyl-tRNA (R03658, EC 6.1.1.6). Catalysed by lysyl-tRNA synthetase, class I: JL100_011280.
L-Methionine => L-Methionyl-tRNA. ATP + L-Methionine + tRNA(Met) <=> AMP + Diphosphate + L-Methionyl-tRNA (R03659, EC 6.1.1.10). Catalysed by methionyl-tRNA synthetase: metG (JL100_012110).
L-Methionyl-tRNA + 10-Formyltetrahydrofolate <=> Tetrahydrofolate + N-Formylmethionyl-tRNA (R03940, EC 2.1.2.9). Catalysed by methionyl-tRNA formyltransferase: fmt (JL100_024985).
L-Phenylalanine => L-Phenylalanyl-tRNA(Phe). ATP + L-Phenylalanine + tRNA(Phe) <=> AMP + Diphosphate + L-Phenylalanyl-tRNA(Phe) (R03660, EC 6.1.1.20). Catalysed by phenylalanyl-tRNA synthetase alpha chain: pheS (JL100_025205); phenylalanyl-tRNA synthetase beta chain: pheT (JL100_025200).
L-Proline => L-Prolyl-tRNA(Pro). ATP + L-Proline + tRNA(Pro) <=> AMP + Diphosphate + L-Prolyl-tRNA(Pro) (R03661, EC 6.1.1.15). Catalysed by prolyl-tRNA synthetase: JL100_014555.
L-Serine => L-Seryl-tRNA(Ser). ATP + L-Serine + tRNA(Ser) <=> AMP + Diphosphate + L-Seryl-tRNA(Ser) (R03662, EC 6.1.1.11). Catalysed by seryl-tRNA synthetase: serS (JL100_016865).
L-Threonine => L-Threonyl-tRNA(Thr). ATP + L-Threonine + tRNA(Thr) <=> AMP + Diphosphate + L-Threonyl-tRNA(Thr) (R03663, EC 6.1.1.3). Catalysed by threonyl-tRNA synthetase: thrS (JL100_026360).
L-Tryptophan => L-Tryptophanyl-tRNA(Trp). ATP + L-Tryptophan + tRNA(Trp) <=> AMP + Diphosphate + L-Tryptophanyl-tRNA(Trp) (R03664, EC 6.1.1.2). Catalysed by tryptophanyl-tRNA synthetase: trpS (JL100_029615).
L-Valine => L-Valyl-tRNA(Val). ATP + L-Valine + tRNA(Val) <=> AMP + Diphosphate + L-Valyl-tRNA(Val) (R03665, EC 6.1.1.9). Catalysed by valyl-tRNA synthetase: JL100_012075.
L-Aspartate => L-Aspartyl-tRNA(Asp). tRNA(Asp) + L-Aspartate + ATP <=> L-Aspartyl-tRNA(Asp) + Diphosphate + AMP (R05577, EC 6.1.1.12). Catalysed by aspartyl-tRNA synthetase: aspS (JL100_007670).
L-Glutamate => L-Glutamyl-tRNA(Glu). tRNA(Glu) + L-Glutamate + ATP <=> L-Glutamyl-tRNA(Glu) + Diphosphate + AMP (R05578, EC 6.1.1.17). Catalysed by glutamyl-tRNA synthetase: gltX (JL100_012950), gltX (JL100_014435).
L-Serine => L-Seryl-tRNA(Sec). ATP + L-Serine + tRNA(Sec) <=> AMP + Diphosphate + L-Seryl-tRNA(Sec) (R08218, EC 6.1.1.11). Catalysed by seryl-tRNA synthetase: serS.
L-Seryl-tRNA(Sec) => L-Selenocysteinyl-tRNA(Sec). L-Seryl-tRNA(Sec) + Selenophosphoric acid <=> L-Selenocysteinyl-tRNA(Sec) + Orthophosphate (R08219, EC 2.9.1.1). Catalysed by L-seryl-tRNA(Ser) seleniumtransferase: selA (JL100_000085).

## Other genes on the map
JL100_001290: tRNA-Ala [K14218]
JL100_002805: tRNA-Ala [K14218]
JL100_004815: tRNA-Ala [K14218]
JL100_016540: tRNA-Ala [K14218]
JL100_021770: tRNA-Ala [K14218]
JL100_021790: tRNA-Ala [K14218]
JL100_027125: tRNA-Ala [K14218]
JL100_001480: tRNA-Arg [K14219]
JL100_006955: tRNA-Arg [K14219]
JL100_027465: tRNA-Arg [K14219]
JL100_014750: tRNA-Asn [K14220]
JL100_000120: tRNA-Asp [K14221]
JL100_014665: tRNA-Asp [K14221]
JL100_012050: tRNA-Cys [K14222]
JL100_004180: tRNA-Gln [K14223]
JL100_014980: tRNA-Gln [K14223]
JL100_010050: tRNA-Glu [K14224]
JL100_019145: tRNA-Glu [K14224]
JL100_020025: tRNA-Gly [K14225]
JL100_021795: tRNA-Gly [K14225]
JL100_023435: tRNA-Gly [K14225]
JL100_028360: tRNA-Gly [K14225]
JL100_014720: tRNA-His [K14226]
JL100_001285: tRNA-Ile [K14227]
JL100_002800: tRNA-Ile [K14227]
JL100_004810: tRNA-Ile [K14227]
JL100_016545: tRNA-Ile [K14227]
JL100_005155: tRNA-Leu [K14228]
JL100_005935: tRNA-Leu [K14228]
JL100_006310: tRNA-Leu [K14228]
JL100_006440: tRNA-Leu [K14228]
JL100_014700: tRNA-Leu [K14228]
JL100_028690: tRNA-Leu [K14228]
JL100_003920: tRNA-Lys [K14229]
JL100_012365: tRNA-Lys [K14229]
JL100_001305: tRNA-Met [K14230]
JL100_004830: tRNA-Met [K14230]
JL100_010525: tRNA-Met [K14230]
JL100_011870: tRNA-Ile [K14230]
JL100_016525: tRNA-Met [K14230]
JL100_011250: tRNA-Phe [K14231]
JL100_011265: tRNA-Phe [K14231]
JL100_002705: tRNA-Pro [K14232]
JL100_006945: tRNA-Pro [K14232]
JL100_024060: tRNA-Pro [K14232]
JL100_002530: tRNA-Ser [K14233]
JL100_013635: tRNA-Ser [K14233]
JL100_023075: tRNA-Ser [K14233]
JL100_026380: tRNA-Ser [K14233]
JL100_004835: tRNA-Thr [K14234]
JL100_020045: tRNA-Thr [K14234]
JL100_028205: tRNA-Thr [K14234]
JL100_020015: tRNA-Trp [K14235]
JL100_020030: tRNA-Tyr [K14236]
JL100_021785: tRNA-Tyr [K14236]
JL100_005035: tRNA-Val [K14237]
JL100_014670: tRNA-Val [K14237]
JL100_022600: tRNA-Val [K14237]
JL100_026010: tRNA-Sec [K14238]
